Organism: Anhinga rufa. Proteins placed by automatic annotation (unreviewed entries).

Sub-pathway: lanosterol from farnesyl diphosphate
Step 1 of 3: squalene synthase (EC 2.5.1.21). Genes: Fdft1 (ANHRUF_R00815, A0A7L3G9G8)
  2 (2E,6E)-farnesyl diphosphate + NADH + H(+) = squalene + 2 diphosphate + NAD(+) [RHEA:32299]
  2 (2E,6E)-farnesyl diphosphate + NADPH + H(+) = squalene + 2 diphosphate + NADP(+) [RHEA:32295]
  presqualene diphosphate + NADPH + H(+) = squalene + diphosphate + NADP(+) [RHEA:22232]
  2 (2E,6E)-farnesyl diphosphate = presqualene diphosphate + diphosphate [RHEA:22672]
  presqualene diphosphate + NADH + H(+) = squalene + diphosphate + NAD(+) [RHEA:22228]
Step 2 of 3: squalene monooxygenase (EC 1.14.14.17). Genes: Sqle (ANHRUF_R06968, A0A7L3G8A0)
  squalene + reduced [NADPH--hemoprotein reductase] + O2 = (S)-2,3-epoxysqualene + oxidized [NADPH--hemoprotein reductase] + H2O + H(+) [RHEA:25282]

Pathway: lanosterol biosynthesis (terpene metabolism) in Anhinga rufa.
